Organism: Triticum dicoccoides
Source: MapMan bin assignment (PLAZA 5.0)

E2 ubiquitin-conjugating protein (4):
LOC119266821, LOC119274438, LOC119291317, LOC119349481

E3 ubiquitin ligase (4):
- LOC119311659 (probable E3 ubiquitin-protein ligase BAH1-like 1)
- LOC119353346 (probable E3 ubiquitin-protein ligase BAH1-like 1)
- LOC119367302 (probable E3 ubiquitin-protein ligase BAH1-like 1)
- TRIDC5AG054190

MapMan bin: Nutrient uptake > phosphorus assimilation > phosphate homeostasis
Identifier: 25.3.3
Parent bin: Nutrient uptake > phosphorus assimilation
Child terms with annotated genes: Nutrient uptake > phosphorus assimilation > phosphate homeostasis > E2 ubiquitin-conjugating protein (PHO2) (4); Nutrient uptake > phosphorus assimilation > phosphate homeostasis > E3 ubiquitin ligase (NLA) (4)
